Nitrate reduction (assimilation) in Geodermatophilus amargosae

Class: Nitrogen metabolism. Proteins placed by automatic annotation (unreviewed entries).

Member: assimilatory sulfite reductase (ferredoxin) (EC 1.8.7.1). Genes: SAMN05660657_02573 (A0A1I7A9W9)
  hydrogen sulfide + 6 oxidized [2Fe-2S]-[ferredoxin] + 3 H2O = sulfite + 6 reduced [2Fe-2S]-[ferredoxin] + 7 H(+) [RHEA:23132]
